Pathway: Circadian rhythm - fly - Anopheles marshallii
KEGG pathway amrs04711
Organism: Anopheles marshallii (Eukaryotes > Animals > Insects > Diptera)
The steps and any description are KEGG's general ones. This genome's genes are matched to them by orthology.
Only part of this genome's gene assignments is listed here.
Class: Organismal Systems > Environmental adaptation

## Interactions and regulation (reference wiring, genes placed by orthology)
* Key: -> activation, -| inhibition, => induced expression, =| repressed expression, --- binding, -+- dissociation, ..> indirect effect, -/- lost interaction, ... state change.
* The complex of dco + Bdbt phosphorylates per
* per -> the complex of tim + dco + per
* the complex of tim + dco + per ... the complex of dco + per + tim
* the complex of dco + per + tim ... the complex of dco + per
* the complex of dco + per -| the complex of 128716124 [ARNTL] + Clk
* the complex of 128716124 [ARNTL] + Clk => per; cwo; vri; tim
* vri =| Clk; 128716124 [ARNTL]
* tim -> the complex of tim + dco + per
* the complex of Lsm12a + 128707297 [ATXN2] + 128719835 [TYF] -> per (indirect effect)
* sgg phosphorylates tim

## Genes
* Clk (128711938): circadian locomoter output cycles kaput protein [K02223; EC 2.3.1.48]
* 128716124: aryl hydrocarbon receptor nuclear translocator-like protein 1 [K02296]
* per (128707183): period circadian protein 2 [K02633]
* sgg (128706833): glycogen synthase kinase 3 beta [K03083; EC 2.7.11.26]
* dco (128712078): casein kinase 1, epsilon [K08960; EC 2.7.11.1]
* tim (128711306): timeless [K12074]
* vri (128715855): vrille [K12114]
* 128707297: ataxin-2 [K23625]
* Lsm12a (128719555): protein LSM12 [K23643]
* 128719835: twenty-four [K23644]
* cwo (128715694): transcription factor CWO [K27237]
* Bdbt (128717866): bride of doubletime [K27238]
